EMBL GEMs Stenotrophomonas nitritireducens 2001: Purine and Pyrimidine Biosynthesis
Organism: Stenotrophomonas nitritireducens 2001
22 reactions and 22 genes.
The model file names no subsystems; reactions are grouped by the subsystem or pathway that their identifiers have in BiGG, VMH, KEGG or MetaCyc, so a group may be only a fragment of its pathway.

1. Adenylosuccinate synthase (ADSS), EC 6.3.4.4
   L-Aspartate + GTP + IMP → N6-(1,2-Dicarboxyethyl)-AMP + GDP + 2 H+ + Phosphate  (cytosol)
   Genes: WP_057630794.1

2. Adenylsuccinate lyase (ADSL1r), EC 4.3.2.2
   N6-(1,2-Dicarboxyethyl)-AMP ⇌ AMP + Fumarate  (cytosol)
   Genes: WP_062166167.1

3. Adenylosuccinate lyase (ADSL2r), EC 4.3.2.2
   (S)-2-[5-Amino-1-(5-phospho-D-ribosyl)imidazole-4-carboxamido]succinate ⇌ 5-Amino-1-(5-Phospho-D-ribosyl)imidazole-4-carboxamide + Fumarate  (cytosol)
   Genes: WP_062166167.1

4. Phosphoribosylaminoimidazolecarboxamide formyltransferase (AICART), EC 2.1.2.3
   10-Formyltetrahydrofolate + 5-Amino-1-(5-Phospho-D-ribosyl)imidazole-4-carboxamide ⇌ 5-Formamido-1-(5-phospho-D-ribosyl)imidazole-4-carboxamide + 5,6,7,8-Tetrahydrofolate  (cytosol)
   Genes: WP_062169702.1

5. IMP cyclohydrolase (IMPC), EC 3.5.4.10
   H2O + IMP ⇌ 5-Formamido-1-(5-phospho-D-ribosyl)imidazole-4-carboxamide  (cytosol)
   Genes: WP_062169702.1

6. Phosphoribosylglycinamide formyltransferase (GARFT), EC 2.1.2.2
   10-Formyltetrahydrofolate + N1-(5-Phospho-D-ribosyl)glycinamide ⇌ N2-Formyl-N1-(5-phospho-D-ribosyl)glycinamide + H+ + 5,6,7,8-Tetrahydrofolate  (cytosol)
   Genes: WP_062168710.1

7. Phosphoribosylformylglycinamidine synthase (PRFGS), EC 6.3.5.3
   ATP + N2-Formyl-N1-(5-phospho-D-ribosyl)glycinamide + L-Glutamine + H2O → ADP + 2-(Formamido)-N1-(5-phospho-D-ribosyl)acetamidine + L-Glutamate + H+ + Phosphate  (cytosol)
   Genes: WP_062169414.1

8. Phosphoribosylaminoimidazole synthase (PRAIS), EC 6.3.3.1
   ATP + 2-(Formamido)-N1-(5-phospho-D-ribosyl)acetamidine → ADP + 5-amino-1-(5-phospho-D-ribosyl)imidazole + 2 H+ + Phosphate  (cytosol)
   Genes: WP_062171675.1

9. Aspartate carbamoyltransferase (ASPCT), EC 2.1.3.2
   L-Aspartate + Carbamoyl phosphate → N-Carbamoyl-L-aspartate + H+ + Phosphate  (cytosol)
   Genes: WP_062168743.1

10. Dihydroorotase (DHORTS), EC 3.5.2.3
   (S)-Dihydroorotate + H2O ⇌ N-Carbamoyl-L-aspartate + H+  (cytosol)
   Genes: WP_062166311.1 or WP_062166859.1 or WP_062171354.1

11. CTP synthase (glutamine) (CTPS2), EC 6.3.4.2
   ATP + L-Glutamine + H2O + UTP → ADP + CTP + L-Glutamate + 2 H+ + Phosphate  (cytosol)
   Genes: WP_062168065.1

12. Dihydoorotic acid dehydrogenase (quinone8) (DHORD2)
   (S)-Dihydroorotate + Ubiquinone-8 → Orotate + Ubiquinol-8  (cytosol)
   Genes: WP_062167895.1

13. Orotate phosphoribosyltransferase (ORPT), EC 2.4.2.10
   Orotidine 5'-phosphate + Diphosphate ⇌ Orotate + 5-Phospho-alpha-D-ribose 1-diphosphate  (cytosol)
   Genes: WP_057629663.1

14. Glutamine phosphoribosyldiphosphate amidotransferase (GLUPRT), EC 2.4.2.14
   L-Glutamine + H2O + 5-Phospho-alpha-D-ribose 1-diphosphate → L-Glutamate + Diphosphate + 5-Phospho-beta-D-ribosylamine  (cytosol)
   Genes: WP_062168960.1

15. Phosphoribosylglycinamide synthase (PRAGSr), EC 6.3.4.13
   ATP + Glycine + 5-Phospho-beta-D-ribosylamine ⇌ ADP + N1-(5-Phospho-D-ribosyl)glycinamide + H+ + Phosphate  (cytosol)
   Genes: WP_062169708.1

16. GAR transformylase-T (GART), EC 2.1.2.-
   ATP + Formate + N1-(5-Phospho-D-ribosyl)glycinamide → ADP + N2-Formyl-N1-(5-phospho-D-ribosyl)glycinamide + H+ + Phosphate  (cytosol)
   Genes: WP_062166562.1

17. Dihydroorotic acid (menaquinone-8) (DHORD5)
   (S)-Dihydroorotate + Menaquinone 8 → Menaquinol 8 + Orotate  (cytosol)
   Genes: WP_062167895.1

18. Dihydoorotic acid dehydrogenase  irreversible (DHORDi), EC 1.3.99.11
   (S)-Dihydroorotate + O2 → Hydrogen peroxide + Orotate  (cytosol)
   Genes: WP_062167895.1

19. IMP dehydrogenase (IMPD), EC 1.1.1.205
   H2O + IMP + NAD+ → H+ + NADH + Xanthosine 5'-phosphate  (cytosol)
   Genes: WP_062166624.1 or WP_062167911.1

20. GMP synthase (GMPS2), EC 6.3.5.2
   ATP + L-Glutamine + H2O + Xanthosine 5'-phosphate → AMP + L-Glutamate + GMP + 2 H+ + Diphosphate  (cytosol)
   Genes: WP_057629250.1 or WP_062167909.1

21. Orotidine-5'-phosphate decarboxylase (OMPDC), EC 4.1.1.23
   H+ + Orotidine 5'-phosphate → CO2 + UMP  (cytosol)
   Genes: WP_062170730.1

22. Phosphoribosylaminoimidazolesuccinocarboxamide synthase (PRASCSi), EC 6.3.2.6
   5-amino-1-(5-phospho-D-ribosyl)imidazole-4-carboxylate + L-Aspartate + ATP → (S)-2-[5-Amino-1-(5-phospho-D-ribosyl)imidazole-4-carboxamido]succinate + ADP + H+ + Phosphate  (cytosol)
   Genes: WP_057626444.1

Genes: WP_062166167.1, WP_057630794.1, WP_062169702.1, WP_062168743.1, WP_062168065.1, WP_062167895.1, WP_062166311.1, WP_062166859.1, WP_062171354.1, WP_062168710.1, WP_062166562.1, WP_062168960.1, WP_057629250.1, WP_062167909.1, WP_062166624.1, WP_062167911.1, WP_062170730.1, WP_057629663.1, WP_062169708.1, WP_062171675.1, WP_057626444.1, WP_062169414.1